A KEGG organism pathway
Organism: Lytechinus pictus (painted urchin) (Eukaryotes > Animals > other Deuterostomes > Echinoderms)
Genes are placed on KEGG's reference pathway by orthology. The organism may not use every step.

Interactions and regulation (reference wiring, genes placed by orthology):
- 129263772 [FNG]/129269081 [FNG]/129276506 [FNG] activates and inhibits 129277230 [NOTCH1].
- 129277230 [NOTCH1] activates 129281611 [DTX].
- 129264710 [DLL] activates 129277230 [NOTCH1].
- 129265211 [JAG1]/129265212 [JAG1] activates and inhibits 129277230 [NOTCH1].
- 129264781 [ADAM17] activates 129277230 [NOTCH1].
- The complex of 129262235 [APH1] + 129265145 [PSEN1] + 129266838 [PSENEN] + 129267140 [NCSTN] activates 129277230 [NOTCH1].
- 129276639 [DVL] inhibits 129277230 [NOTCH1].

Genes:
- 129264710: delta-like protein 1 [K06051]
- 129265211: protein jagged-1b-like [K06052]
- 129265212: LOW QUALITY PROTEIN: protein jagged-1a-like [K06052]
- 129263772: beta-1,3-N-acetylglucosaminyltransferase radical fringe-like [K05948; EC 2.4.1.222]
- 129269081: beta-1,3-N-acetylglucosaminyltransferase lunatic fringe-like [K05948; EC 2.4.1.222]
- 129276506: beta-1,3-N-acetylglucosaminyltransferase radical fringe-like [K05948; EC 2.4.1.222]
- 129277230: neurogenic locus notch homolog protein 1-like [K02599]
- 129276522: transcription factor HES-4-like [K06054]
- 129255496: hairy/enhancer-of-split related with YRPW motif protein 1-like [K09091]
- 129276639: segment polarity protein dishevelled homolog DVL-3-like isoform X1 [K02353]
- 129281611: E3 ubiquitin-protein ligase DTX1-like [K06058; EC 2.3.2.27]
- 129264781: ADAM 17-like protease [K06059; EC 3.4.24.86]
- 129265145: presenilin-1-like [K04505; EC 3.4.23.-]
- 129266838: gamma-secretase subunit PEN-2-like [K06170]
- 129267140: nicastrin-like [K06171]
- 129262235: gamma-secretase subunit Aph-1-like [K06172]
- 129261031: histone lysine acetyltransferase CREBBP-like [K04498; EC 2.3.1.48]
- 129274854: histone acetyltransferase KAT2B-like [K06062; EC 2.3.1.48]
- 129274864: histone acetyltransferase KAT2A-like [K06062; EC 2.3.1.48]
- 129264615: SNW domain-containing protein 1-like [K06063]
- 129273295: C-terminal-binding protein 1-like [K04496; EC 1.1.1.428]
- 129262521: transducin-like enhancer protein 4 [K04497]
- 129276546: msx2-interacting protein-like [K25100]
- 129280551: LOW QUALITY PROTEIN: histone deacetylase 1-like [K06067; EC 3.5.1.98]
- 129280637: histone deacetylase 1 [K06067; EC 3.5.1.98]
- 129277001: ataxin-1-like [K23616]
- 129277017: tensin-1-like [K23616]
- 129260421: LOW QUALITY PROTEIN: RBPJ-interacting and tubulin-associated protein 1-like [K28984]
- 129260501: RBPJ-interacting and tubulin-associated protein 1-like [K28984]

Name of this pathway: Notch signaling pathway - Lytechinus pictus (painted urchin)
KEGG pathway lpic04330
Class: Environmental Information Processing > Signal transduction
